# Nucleotide excision repair - Methanobrevibacter ruminantium
KEGG pathway mru03420
Organism: Methanobrevibacter ruminantium (Prokaryotes > Archaea > Methanobacteriota > Methanobrevibacter)
Projected from a reference pathway through KEGG orthologs, so not all of it need apply to this organism.
Class: Genetic Information Processing > Replication and repair

Nucleotide excision repair (NER) is a mechanism to recognize and repair bulky DNA damage caused by compounds, environmental carcinogens, and exposure to UV-light. In humans hereditary defects in the NER pathway are linked to at least three diseases: xeroderma pigmentosum (XP), Cockayne syndrome (CS), and trichothiodystrophy (TTD). The repair of damaged DNA involves at least 30 polypeptides within two different sub-pathways of NER known as transcription-coupled repair (TCR-NER) and global genome repair (GGR-NER). TCR refers to the expedited repair of lesions located in the actively transcribed strand of genes by RNA polymerase II (RNAP II). In GGR-NER the first step of damage recognition involves XPC-hHR23B complex together with XPE complex (in prokaryotes, uvrAB complex). The following steps of GGR-NER and TCR-NER are similar.

## Genes
- uvrA1 (mru_1127): excinuclease ABC A subunit UvrA1 [K03701]
- uvrA2 (mru_1256): excinuclease ABC A subunit UvrA2 [K03701]
- uvrB (mru_1087): excinuclease ABC B subunit UvrB [K03702]
- uvrC (mru_1223): excinuclease ABC C subunit UvrC [K03703]
- mru_1184: ATP-dependent DNA helicase UvrD/REP family [K03657; EC 5.6.2.4]
- mru_1138: ATP-dependent DNA helicase UvrD/REP family [K03657; EC 5.6.2.4]
- mru_1111: ATP-dependent DNA helicase UvrD/REP family [K03657; EC 5.6.2.4]
- mru_0114: replication factor A [K07466]
- pcn (mru_0173): DNA polymerase sliding clamp subunit PCNA family Pcn [K04802]
- dnll (mru_0445): ATP-dependent DNA ligase DnlI [K10747; EC 6.5.1.1, 6.5.1.6, 6.5.1.7]
